One subsystem of EMBL GEMs Algibacter lectus DSM 15365, a genome-scale metabolic model of Algibacter lectus DSM 15365: 3 reactions and 2 genes.
The model file names no subsystems; reactions are grouped by the subsystem or pathway that their identifiers have in BiGG, VMH, KEGG or MetaCyc, so a group may be only a fragment of its pathway.

- Alpha-D-Galactose 1-phosphate + H+ + UTP <-> Diphosphate + UDPgalactose in the cytosol. Galactose 1 phosphate uridylyltransferase (EC 2.7.7.64), encoded by DFQ06_RS06715.
- H2O + Tryptophanyl-beta-D-glucuronide -> D-Glucuronate + H+ + L-Tryptophan in the cytosol. Beta-glucuronidase (tryptophanyl), encoded by WP_074939794.1.
- L-Tryptophan + UDP-D-glucuronate <-> UDP + Tryptophanyl-beta-D-glucuronide in the cytosol. Glucuronosyltransferase (tryptophanyl), no gene assigned.

Subsystem: Galactose metabolism